One subsystem of EMBL GEMs Enterococcus hermanniensis DSM 17122, a genome-scale metabolic model of Enterococcus hermanniensis DSM 17122: 3 reactions and 2 genes.
The model file names no subsystems; reactions are grouped by the subsystem or pathway that their identifiers have in BiGG, VMH, KEGG or MetaCyc, so a group may be only a fragment of its pathway.

1. Pyruvate carboxylase, EC 6.4.1.1
   ATP + Bicarbonate + Pyruvate -> ADP + H+ + Oxaloacetate + Phosphate  (cytosol)
   Genes: WP_071858773.1

2. Pyruvate dehydrogenase (dihydrolipoamide dehydrogenase) reversible, EC 1.8.1.4
   Nicotinamide adenine dinucleotide + Dihydrolipoamide -> H+ + Nicotinamide adenine dinucleotide - reduced + Lipoamide  (cytosol)
   Genes: WP_071858766.1

3. Oxoglutarate dehydrogenase (lipoamide), EC 1.2.4.2
   2-Oxoglutarate + H+ + Lipoamide <-> CO2 + S Succinyldihydrolipoamide  (cytosol)

Subsystem: TCA cycle